Pathway: Peroxisome - Fusarium musae
KEGG pathway fmu04146
Organism: Fusarium musae (Eukaryotes > Fungi > Ascomycetes > Sordariomycetes)
Projected from a reference pathway through KEGG orthologs, so not all of it need apply to this organism.
Class: Cellular Processes > Transport and catabolism

## Interactions and regulation (reference wiring, genes placed by orthology)
  Key: -> activation, -| inhibition, => induced expression, =| repressed expression, --- binding, -+- dissociation, ..> indirect effect, -/- lost interaction, ... state change.
  J7337_002882 [PEX1] is linked to PEX6 (relation type not given)
  J7337_004678 [PEX7] is linked to J7337_000718 [PEX5] (relation type not given)
  J7337_000718 [PEX5] is linked to J7337_003856 [PEX14] (relation type not given)
  J7337_001439 [PEX13] is linked to J7337_003856 [PEX14] (relation type not given)

## Genes
  J7337_008943: hypothetical protein [K13335]
  J7337_002708: hypothetical protein [K13336]
  J7337_005567: hypothetical protein [K13337]
  J7337_002882: hypothetical protein [K13338; EC 3.6.4.-]
  PEX6 (J7337_009550): peroxisomal assembly protein [K13339; EC 3.6.4.-]
  J7337_004678: hypothetical protein [K13341]
  J7337_000718: hypothetical protein [K13342]
  J7337_003856: hypothetical protein [K13343]
  J7337_001439: hypothetical protein [K13344]
  J7337_004416: hypothetical protein [K13345]
  J7337_002855: hypothetical protein [K13346; EC 2.3.2.27]
  PEX2 (J7337_001504): peroxisome assembly protein (Peroxin-2) [K06664; EC 2.3.2.27, 2.3.2.36]
  SYM1 (J7337_001510): Protein required for ethanol metabolism [K13348]
  J7337_000918: hypothetical protein [K13350]
  J7337_001236: hypothetical protein [K13354]
  J7337_009756: hypothetical protein [K13354]
  J7337_009777: hypothetical protein [K13354]
  J7337_002957: hypothetical protein [K01796; EC 5.1.99.4]
  J7337_007873: hypothetical protein [K01796; EC 5.1.99.4]
  J7337_007312: hypothetical protein [K00232; EC 1.3.3.6]
  J7337_007877: hypothetical protein [K08764; EC 2.3.1.176]
  J7337_009926: hypothetical protein [K08764; EC 2.3.1.176]
  J7337_004058: hypothetical protein [K07513; EC 2.3.1.16]
  J7337_006233: hypothetical protein [K07513; EC 2.3.1.16]
  J7337_008172: hypothetical protein [K07513; EC 2.3.1.16]
  J7337_010935: hypothetical protein [K07513; EC 2.3.1.16]
  J7337_011283: hypothetical protein [K07513; EC 2.3.1.16]
  J7337_011709: hypothetical protein [K07513; EC 2.3.1.16]
  J7337_001127: hypothetical protein [K13237; EC 1.3.1.124]
  J7337_005714: hypothetical protein [K12663; EC 5.3.3.21]
  J7337_000359: hypothetical protein [K15628; EC 7.6.2.4]
  J7337_006682: hypothetical protein [K15628; EC 7.6.2.4]
  J7337_000463: hypothetical protein [K01897; EC 6.2.1.3]
  J7337_008569: hypothetical protein [K01897; EC 6.2.1.3]
  J7337_013568: hypothetical protein [K01897; EC 6.2.1.3]
  J7337_009597: hypothetical protein [K13239; EC 5.3.3.8]
  J7337_009573: hypothetical protein [K03426; EC 3.6.1.22]
  J7337_001272: hypothetical protein [K00624; EC 2.3.1.7]
  J7337_010666: hypothetical protein [K00624; EC 2.3.1.7]
  J7337_006564: hypothetical protein [K00869; EC 2.7.1.36]
  J7337_009973: hypothetical protein [K00830; EC 2.6.1.44, 2.6.1.45, 2.6.1.51]
  J7337_000052: hypothetical protein [K00273; EC 1.4.3.3]
  J7337_000144: hypothetical protein [K00273; EC 1.4.3.3]
  J7337_004523: hypothetical protein [K00273; EC 1.4.3.3]
  J7337_006168: hypothetical protein [K00273; EC 1.4.3.3]
  J7337_008080: hypothetical protein [K00273; EC 1.4.3.3]
  J7337_011907: hypothetical protein [K00273; EC 1.4.3.3]
  J7337_005981: hypothetical protein [K00031; EC 1.1.1.42]
  J7337_002170: hypothetical protein [K00306; EC 1.5.3.1, 1.5.3.7]
  J7337_007246: hypothetical protein [K00306; EC 1.5.3.1, 1.5.3.7]
  J7337_008439: hypothetical protein [K00306; EC 1.5.3.1, 1.5.3.7]
  J7337_009465: hypothetical protein [K00306; EC 1.5.3.1, 1.5.3.7]
  J7337_010951: hypothetical protein [K00306; EC 1.5.3.1, 1.5.3.7]
  J7337_012947: hypothetical protein [K00306; EC 1.5.3.1, 1.5.3.7]
  J7337_013311: hypothetical protein [K00306; EC 1.5.3.1, 1.5.3.7]
  J7337_013398: hypothetical protein [K00306; EC 1.5.3.1, 1.5.3.7]
  J7337_013716: hypothetical protein [K00306; EC 1.5.3.1, 1.5.3.7]
  J7337_001410: hypothetical protein [K01640; EC 4.1.3.4]
  J7337_007883: putative secondary metabolism biosynthetic enzyme [K01640; EC 4.1.3.4]
  FUB9 (J7337_003439): Oxidase fub9 [K11517; EC 1.1.3.15]
  J7337_008036: hypothetical protein [K11517; EC 1.1.3.15]
  CAT1 (J7337_002190): catalase A [K03781; EC 1.11.1.6]
  J7337_002248: hypothetical protein [K03781; EC 1.11.1.6]
  J7337_003369: hypothetical protein [K03781; EC 1.11.1.6]
  J7337_004790: hypothetical protein [K03781; EC 1.11.1.6]
  J7337_006271: hypothetical protein [K03781; EC 1.11.1.6]
  J7337_007340: hypothetical protein [K03781; EC 1.11.1.6]
  J7337_001186: hypothetical protein [K11187; EC 1.11.1.24]
  SOD1 (J7337_008294): Superoxide dismutase [Cu-Zn] [K04565; EC 1.15.1.1]
  J7337_002845: hypothetical protein [K04564; EC 1.15.1.1]
  SOD2 (J7337_010485): Superoxide dismutase [Mn], mitochondrial [K04564; EC 1.15.1.1]
  J7337_011938: hypothetical protein [K04564; EC 1.15.1.1]
  J7337_000321: hypothetical protein [K00106; EC 1.17.1.4, 1.17.3.2]
  J7337_003316: hypothetical protein [K00106; EC 1.17.1.4, 1.17.3.2]
  J7337_013412: hypothetical protein [K11147; EC 1.1.-.-]
